Organism: Streptomyces chattanoogensis. Proteins placed by automatic annotation (unreviewed entries).

Member: N-acylneuraminate cytidylyltransferase (EC 2.7.7.43). Genes: ADL29_35505 (A0A0N0GVJ2)
  an N-acylneuraminate + CTP = a CMP-N-acyl-beta-neuraminate + diphosphate [RHEA:11344]

Pathway: N-acetylneuraminate metabolism (amino-sugar metabolism) in Streptomyces chattanoogensis.
